Organism: Marchantia polymorpha
Source: MapMan bin assignment (PLAZA 5.0)

Actin connecting factor (1):
Mapoly0001s0286

MapMan bin: Cytoskeleton organisation > nuclear dynamics > nuclear envelope to cytoskeleton bridging
Identifier: 20.4.1
Parent bin: Cytoskeleton organisation > nuclear dynamics
Child terms with annotated genes: Cytoskeleton organisation > nuclear dynamics > nuclear envelope to cytoskeleton bridging > actin cytoskeleton connecting factor (SINE) (1)
